Pathway: Bacterial invasion of epithelial cells - Apium graveolens (celery)
KEGG pathway agrv05100
Organism: Apium graveolens (celery) (Eukaryotes > Plants > Eudicots > Parsley family)
Projected from a reference pathway through KEGG orthologs, so not all of it need apply to this organism.
Only part of this genome's gene assignments is listed here.
Class: Human Diseases > Infectious disease: bacterial

[Genes]
- 141707102: dynamin-2A-like [K01528; EC 3.6.5.5]
- 141672067: rac-like GTP-binding protein 5 [K04392]
- 141689367: clathrin heavy chain 1 isoform X1 [K04646]
- 141693630: actin related protein 2/3 complex, subunit 5 [K05754]
- 141679149: actin related protein 2/3 complex, subunit 4 [K05755]
- 141720673: actin related protein 2/3 complex, subunit 3 [K05756]
- 141712553: actin related protein 2/3 complex, subunit 1A/1B [K05757]
- 141659346: actin-related protein 2/3 complex subunit 2B isoform X1 [K05758]
- 141690851: actin-related protein 2/3 complex subunit 2A-like [K05758]
- 141717890: integrin-linked kinase [K06272; EC 2.7.11.1]
- 141689757: mitotic spindle assembly checkpoint protein MAD2B [K13728]
- 141672529: actin-related protein 2 [K17260]
